A KEGG organism pathway
Organism: Microbacterium invictum (Prokaryotes > Bacteria > Actinomycetota > Microbacterium)
The steps and any description are KEGG's general ones. This genome's genes are matched to them by orthology.

Reactions
L-Aspartate => 4-Phospho-L-aspartate. ATP + L-Aspartate <=> ADP + 4-Phospho-L-aspartate (R00480, EC 2.7.2.4). Catalysed by aspartate kinase: T9R20_05845.
Pyruvate + L-Aspartate 4-semialdehyde => (2S,4S)-4-Hydroxy-2,3,4,5-tetrahydrodipicolinate. L-Aspartate 4-semialdehyde + Pyruvate <=> (2S,4S)-4-Hydroxy-2,3,4,5-tetrahydrodipicolinate + H2O (R10147, EC 4.3.3.7). Catalysed by 4-hydroxy-tetrahydrodipicolinate synthase: dapA (T9R20_11345).
(2S,4S)-4-Hydroxy-2,3,4,5-tetrahydrodipicolinate => 2,3,4,5-Tetrahydrodipicolinate. 2,3,4,5-Tetrahydrodipicolinate + NAD+ + H2O <=> (2S,4S)-4-Hydroxy-2,3,4,5-tetrahydrodipicolinate + NADH + H+ (R04198, EC 1.17.1.8). Catalysed by 4-hydroxy-tetrahydrodipicolinate reductase: dapB (T9R20_11385).
(2S,4S)-4-Hydroxy-2,3,4,5-tetrahydrodipicolinate => 2,3,4,5-Tetrahydrodipicolinate. 2,3,4,5-Tetrahydrodipicolinate + NADP+ + H2O <=> (2S,4S)-4-Hydroxy-2,3,4,5-tetrahydrodipicolinate + NADPH + H+ (R04199, EC 1.17.1.8). Catalysed by 4-hydroxy-tetrahydrodipicolinate reductase: dapB.

Other genes on the map
T9R20_05865: aspartate-semialdehyde dehydrogenase [K00133; EC 1.2.1.11]

Name of this pathway: Monobactam biosynthesis - Microbacterium invictum
KEGG pathway minv00261
Class: Metabolism > Biosynthesis of other secondary metabolites

Monobactams are beta-lactam antibiotics containing a monocyclic beta-lactam nucleus, which is structurally different from penicillin and cephalosporin core structures with another fused ring. This diagram shows biosynthesis of nocardicin A, a naturally occurring monobactam, via the pentapeptide formed by condensation of L-4-hydroxyphenylglycine (L-pHPG), L-arginine and L-serine. Other naturally occurring monobactams are also shown but the biosynthetic pathway is not yet fully characterized. Sulfazecin and other 3-aminomonobactamic acid derivatives are derived from serine or threonine, and tabtoxinine-beta-lactam is a phytotoxin. Aztreonam, a synthetic monobactam originally isolated as SQ 26,180 from Chromobacterium violaceum, is the first clinically used monobactam.
